L-proline biosynthesis in Sphingobium herbicidovorans NBRC 16415

Class: Amino-acid biosynthesis. Proteins placed by automatic annotation (unreviewed entries).

Sub-pathway: L-glutamate 5-semialdehyde from L-glutamate
Step 1 of 2: glutamate 5-kinase (EC 2.7.2.11). Genes: proB (BV98_000435, A0A086PDW2)
  L-glutamate + ATP = L-glutamyl 5-phosphate + ADP [RHEA:14877]
Step 2 of 2: glutamate-5-semialdehyde dehydrogenase (EC 1.2.1.41). Genes: proA (BV98_001921, A0A086PA38)
  L-glutamate 5-semialdehyde + phosphate + NADP(+) = L-glutamyl 5-phosphate + NADPH + H(+) [RHEA:19541]

Sub-pathway: L-proline from L-glutamate 5-semialdehyde
Step 1 of 1: pyrroline-5-carboxylate reductase (EC 1.5.1.2). Genes: proC (BV98_000240, A0A086PF21)
  L-proline + NADP(+) = (S)-1-pyrroline-5-carboxylate + NADPH + 2 H(+) [RHEA:14109]
  L-proline + NAD(+) = (S)-1-pyrroline-5-carboxylate + NADH + 2 H(+) [RHEA:14105]
